A KEGG organism pathway
Organism: Renibacterium salmoninarum (Prokaryotes > Bacteria > Actinomycetota > Renibacterium)
Projected from a reference pathway through KEGG orthologs, so not all of it need apply to this organism.

[Reactions]
  Succinate + Quinone => Fumarate + Hydroquinone. Quinone + Succinate <=> Hydroquinone + Fumarate (R02164, EC 1.3.5.1). Catalysed by succinate dehydrogenase flavoprotein subunit: RSal33209_2627, RSal33209_0301, RSal33209_2626; succinate dehydrogenase iron-sulfur subunit: RSal33209_0300; succinate dehydrogenase cytochrome b subunit: RSal33209_0303; succinate dehydrogenase membrane anchor subunit: RSal33209_0302.

[Other genes on the map]
  RSal33209_0337: NADH dehydrogenase [K03885; EC 1.6.5.9]
  RSal33209_1578: menaquinol-cytochrome c reductase iron-sulfur subunit [K03890; EC 7.1.1.8]
  RSal33209_1579: menaquinol-cytochrome c reductase cytochrome b subunit [K03891; EC 7.1.1.8]
  RSal33209_1577: ubiquinol-cytochrome C reductase cytochrome C subunit [K03889; EC 7.1.1.8]
  RSal33209_2245: protoheme IX farnesyltransferase [K02257; EC 2.5.1.141]
  RSal33209_1582: cytochrome c oxidase polypeptide IV [K27109; EC 7.1.1.9]
  RSal33209_1576: cytochrome c oxidase polypeptide III [K02276; EC 7.1.1.9]
  RSal33209_1583: cytochrome c oxidase, subunit I [K02274; EC 7.1.1.9]
  RSal33209_1584: cytochrome c oxidase, subunit II [K02275; EC 7.1.1.9]
  RSal33209_2244: heme O monooxygenase [K02259; EC 1.17.99.9]
  RSal33209_2420: cytochrome d ubiquinol oxidase subunit I [K00425; EC 7.1.1.7]
  RSal33209_2419: cytochrome d ubiquinol oxidase subunit II [K00426; EC 7.1.1.7]
  RSal33209_1446: ATP synthase alpha chain [K02111; EC 7.1.2.2, 7.2.2.1]
  RSal33209_1448: ATP synthase beta chain [K02112; EC 7.1.2.2, 7.2.2.1]
  RSal33209_1447: ATP synthase gamma chain [K02115]
  RSal33209_1445: ATP synthase delta chain [K02113]
  RSal33209_1449: ATP synthase epsilon chain [K02114]
  RSal33209_1442: ATP synthase A chain [K02108]
  RSal33209_1444: ATP synthase B chain [K02109]
  RSal33209_1443: ATP synthase C chain [K02110]
  RSal33209_3223: inorganic pyrophosphatase [K01507; EC 3.6.1.1]
  RSal33209_0965: polyphosphate kinase [K00937; EC 2.7.4.1]
  RSal33209_0767: conserved hypothetical protein [K22468; EC 2.7.4.34]

Name of this pathway: Oxidative phosphorylation - Renibacterium salmoninarum
KEGG pathway rsa00190
Class: Metabolism > Energy metabolism

[Modules complete in this genome]
  Succinate dehydrogenase, prokaryotes (M00149)
  Cytochrome bc1 complex respiratory unit (M00151)
  Cytochrome c oxidase, prokaryotes (M00155)
  F-type ATPase, prokaryotes and chloroplasts (M00157)
